Organism: Chlamydomonas reinhardtii
Source: MapMan bin assignment (MapMan 3, JGI v5.5)

Subgroup 1 (1):
CHLRE_09g393691v5

MapMan bin: "protein > postranslational modification > kinase;lipid metabolism > exotics (steroids, squalene etc)
Parent bin: "protein > postranslational modification > kinase;lipid metabolism
Child terms with annotated genes: "protein > postranslational modification > kinase;lipid metabolism > exotics (steroids, squalene etc) > sphingolipids;lipid metabolism (1)
